L-kynurenine degradation in Flavobacterium aquicola

Class: Amino-acid degradation. Proteins placed by automatic annotation (unreviewed entries).

Sub-pathway: L-alanine and anthranilate from L-kynurenine
Step 1 of 1: kynureninase (EC 3.7.1.3). Genes: kynU (C8P67_110160, A0A3E0EF31)
  L-kynurenine + H2O = anthranilate + L-alanine + H(+) [RHEA:16813]
  3-hydroxy-L-kynurenine + H2O = 3-hydroxyanthranilate + L-alanine + H(+) [RHEA:25143]
